# Erc2
Organism: Rattus norvegicus (translated from human by orthology)
Identifier: A0A8I6API8

Regulation collected from pathway and interaction resources:
- Binding partners, no direction known: Ppfia1 [HPRD, Lit-BM-17; PMID 12923177]; Ppfia2 [HPRD, Lit-BM-17; PMID 12923177]; Ppfia3 [HPRD, Lit-BM-17; PMID 12923177]; Rims1 [BioGRID, HINT, HPRD; PMID 14734538, 12163476, 37207277]